DTDP-L-rhamnose biosynthesis in Mycolicibacterium flavescens

Class: Carbohydrate biosynthesis. Proteins placed by automatic annotation (unreviewed entries).

Member: dTDP-4-dehydrorhamnose 3,5-epimerase (EC 5.1.3.13). Genes: BHQ18_08020 (A0A1E3RLE7)
  dTDP-4-dehydro-6-deoxy-alpha-D-glucose = dTDP-4-dehydro-beta-L-rhamnose [RHEA:16969]
Other members. Genes: BHQ18_16595 (A0A1E3RIE6)
